Tetrahydrofolate biosynthesis in Fructobacillus pseudoficulneus

Class: Cofactor biosynthesis. Proteins placed by automatic annotation (unreviewed entries).

Sub-pathway: 5,6,7,8-tetrahydrofolate from 7,8-dihydrofolate
Step 1 of 1: dihydrofolate reductase (EC 1.5.1.3). Genes: FPFC_010420 (A0A3F3GQW7)
  (6S)-5,6,7,8-tetrahydrofolate + NADP(+) = 7,8-dihydrofolate + NADPH + H(+) [RHEA:15009]
